PHAs Metabolism in Rhodoluna lacicola MWH Ta8
Subsystem of EMBL GEMs Rhodoluna lacicola MWH Ta8, a genome-scale metabolic model of Rhodoluna lacicola MWH Ta8. It holds 6 reactions.
The model file names no subsystems; reactions are grouped by the subsystem or pathway that their identifiers have in BiGG, VMH, KEGG or MetaCyc, so a group may be only a fragment of its pathway.

- (R)-3-Hydroxydecanoyl-[acyl-carrier protein] + Coenzyme A <=> Acyl carrier protein + (R)-Hydroxydecanoyl-CoA in the cytosol. 3 Hydroxyacyl ACPCoA Transacylase, no gene assigned.
- (R)-3-Hydroxytetradecanoyl-[acyl-carrier protein] + Coenzyme A <=> Acyl carrier protein + (R)-3-hydroxytetradecanoyl-coa in the cytosol. 3 Hydroxyacyl ACPCoA Transacylase, no gene assigned.
- (R)-3-Hydroxyoctanoyl-[acyl-carrier protein] + Coenzyme A <=> Acyl carrier protein + (R)-Hydroxyoctanoyl-CoA in the cytosol. 3 Hydroxyacyl ACPCoA Transacylase, no gene assigned.
- 3-Oxooctanoyl-CoA + H+ + Nicotinamide adenine dinucleotide phosphate - reduced <=> Nicotinamide adenine dinucleotide phosphate + (R)-Hydroxyoctanoyl-CoA in the cytosol. 3R  3 Hydroxyacyl CoANADP oxidoreductase (EC 1.1.1.36), no gene assigned.
- 3-Oxotetradecanoyl-CoA + H+ + Nicotinamide adenine dinucleotide phosphate - reduced <=> Nicotinamide adenine dinucleotide phosphate + (R)-3-hydroxytetradecanoyl-coa in the cytosol. 3R  3 Hydroxyacyl CoANADP oxidoreductase (EC 1.1.1.36), no gene assigned.
- 3-Oxodecanoyl-CoA + H+ + Nicotinamide adenine dinucleotide phosphate - reduced <=> Nicotinamide adenine dinucleotide phosphate + (R)-Hydroxydecanoyl-CoA in the cytosol. 3R  3 Hydroxyacyl CoANADP oxidoreductase (EC 1.1.1.36), no gene assigned.